RNA biosynthesis > organelle machinery > RNA polymerase activities > plastid-encoded RNA polymerase (PEP) complex > regulatory co-factor components > component TAC9
Hordeum vulgare, MapMan bin assignment (PLAZA 5.0)

Identifier: 15.6.1.2.3.3
Parent bin: RNA biosynthesis > organelle machinery > RNA polymerase activities > plastid-encoded RNA polymerase (PEP) complex > regulatory co-factor components

Genes assigned to this bin (1):
- Horvu_MOREX_3H01G650100
